Organism: Hartmannibacter diazotrophicus E19T, genome GCF_900231165.1 (Alphaproteobacteria); 21 of 21 orthologous groups of one pathway present.

- RpsA, Ribosomal protein S1 (COG0539): HDIA_RS23065 (WP_099558325.1, 566 aa)
- RpsB, Ribosomal protein S2 (COG0052): HDIA_RS06995 (WP_099555515.1, 263 aa)
- RpsC, Ribosomal protein S3 (COG0092): HDIA_RS12650 (WP_099556495.1, 245 aa)
- RpsD, Ribosomal protein S4 or related protein (COG0522): HDIA_RS12950 (WP_099556548.1, 205 aa)
- RpsE, Ribosomal protein S5 (COG0098): HDIA_RS12595 (WP_099556485.1, 188 aa)
- RpsF, Ribosomal protein S6 (COG0360): HDIA_RS09080 (WP_099555877.1, 141 aa)
- RpsG, Ribosomal protein S7 (COG0049): HDIA_RS12700 (WP_099556503.1, 156 aa)
- RpsH, Ribosomal protein S8 (COG0096): HDIA_RS12610 (WP_099556488.1, 133 aa)
- RpsI, Ribosomal protein S9 (COG0103): HDIA_RS12295 (WP_099556429.1, 158 aa)
- RpsJ, Ribosomal protein S10 (COG0051): HDIA_RS12685 (WP_026782425.1, 102 aa)
- RpsK, Ribosomal protein S11 (COG0100): HDIA_RS12565 (WP_099556479.1, 128 aa)
- RpsL, Ribosomal protein S12 (COG0048): HDIA_RS12705 (WP_099556504.1, 123 aa)
- RpsM, Ribosomal protein S13 (COG0099): HDIA_RS12570 (WP_099556480.1, 122 aa)
- RpsN, Ribosomal protein S14 (COG0199): HDIA_RS12615 (WP_099556489.1, 101 aa)
- RpsO, Ribosomal protein S15P/S13E (COG0184): HDIA_RS23535 (WP_099558441.1, 89 aa)
- RpsP, Ribosomal protein S16 (COG0228): HDIA_RS20140 (WP_099557782.1, 124 aa)
- RpsQ, Ribosomal protein S17 (COG0186): HDIA_RS12635 (WP_099558874.1, 80 aa)
- RpsR, Ribosomal protein S18 (COG0238): HDIA_RS09075 (WP_099555876.1, 81 aa)
- RpsS, Ribosomal protein S19 (COG0185): HDIA_RS12660 (WP_099556497.1, 92 aa)
- RpsT, Ribosomal protein S20 (COG0268): HDIA_RS24495 (WP_099558611.1, 88 aa)
- RpsU, Ribosomal protein S21 (COG0828): HDIA_RS18445 (WP_245883955.1, 97 aa)

Pathway or system: Ribosome 30S subunit.
